L-methionine biosynthesis via salvage pathway in Histidinibacterium lentulum

Class: Amino-acid biosynthesis. Proteins placed by automatic annotation (unreviewed entries).

Sub-pathway: S-methyl-5-thio-alpha-D-ribose 1-phosphate from S-methyl-5'-thioadenosine (phosphorylase route)
Step 1 of 1: S-methyl-5'-thioadenosine phosphorylase (EC 2.4.2.28). Genes: mtnP (EAT49_04190, A0A3N2R7W2)
  S-methyl-5'-thioadenosine + phosphate = 5-(methylsulfanyl)-alpha-D-ribose 1-phosphate + adenine [RHEA:11852]

Sub-pathway: L-methionine from S-methyl-5-thio-alpha-D-ribose 1-phosphate
Step 1 of 6: S-methyl-5-thioribose-1-phosphate isomerase (EC 5.3.1.23). Genes: mtnA (EAT49_04895, A0A3N2R877)
  5-(methylsulfanyl)-alpha-D-ribose 1-phosphate = 5-(methylsulfanyl)-D-ribulose 1-phosphate [RHEA:19989]
  5-deoxy-alpha-D-ribose 1-phosphate = 5-deoxy-D-ribulose 1-phosphate [RHEA:61296]
